# Valine, leucine and isoleucine biosynthesis - Tessaracoccus lacteus
KEGG pathway tls00290
Organism: Tessaracoccus lacteus (Prokaryotes > Bacteria > Actinomycetota > Tessaracoccus)
Genes are placed on KEGG's reference pathway by orthology. The organism may not use every step.
Only part of this genome's gene assignments is listed here.
Class: Metabolism > Amino acid metabolism

Valine/isoleucine biosynthesis, pyruvate => valine / 2-oxobutanoate => isoleucine (module M00019, complete in this genome)
1. Pyruvate => (S)-2-Acetolactate. (S)-2-Acetolactate + CO2 <=> 2 Pyruvate (R00226, EC 2.2.1.6). Catalysed by acetolactate synthase I/III small subunit: ilvN (QH948_08605).
2. (S)-2-Acetolactate <=> 3-Hydroxy-3-methyl-2-oxobutanoic acid (R05071, EC 1.1.1.86). Catalysed by ketol-acid reductoisomerase: ilvC (QH948_08600).
3. 3-Hydroxy-3-methyl-2-oxobutanoic acid <=> (R)-2,3-Dihydroxy-3-methylbutanoate. (R)-2,3-Dihydroxy-3-methylbutanoate + NADP+ <=> 3-Hydroxy-3-methyl-2-oxobutanoic acid + NADPH + H+ (R04440, EC 1.1.1.86). Catalysed by ketol-acid reductoisomerase: ilvC.
* Alternative to steps 2-3: (S)-2-Acetolactate => (R)-2,3-Dihydroxy-3-methylbutanoate. (R)-2,3-Dihydroxy-3-methylbutanoate + NADP+ <=> (S)-2-Acetolactate + NADPH + H+ (R04439, EC 1.1.1.86). Catalysed by ketol-acid reductoisomerase: ilvC.
4. (R)-2,3-Dihydroxy-3-methylbutanoate => 3-Methyl-2-oxobutanoic acid. (R)-2,3-Dihydroxy-3-methylbutanoate <=> 3-Methyl-2-oxobutanoic acid + H2O (R04441, EC 4.2.1.9). Catalysed by dihydroxy-acid dehydratase: ilvD (QH948_08390).
5. 3-Methyl-2-oxobutanoic acid => L-Valine. Reaction R01214.
6. New starting compound: 2-Oxobutanoate => (S)-2-Aceto-2-hydroxybutanoate. Pyruvate + 2-Oxobutanoate <=> (S)-2-Aceto-2-hydroxybutanoate + CO2 (R08648, EC 2.2.1.6). Catalysed by acetolactate synthase I/III small subunit: ilvN.
7. (S)-2-Aceto-2-hydroxybutanoate <=> (R)-3-Hydroxy-3-methyl-2-oxopentanoate (R05069, EC 1.1.1.86). Catalysed by ketol-acid reductoisomerase: ilvC.
8. (R)-3-Hydroxy-3-methyl-2-oxopentanoate <=> (R)-2,3-Dihydroxy-3-methylpentanoate. (R)-2,3-Dihydroxy-3-methylpentanoate + NADP+ <=> (R)-3-Hydroxy-3-methyl-2-oxopentanoate + NADPH + H+ (R05068, EC 1.1.1.86). Catalysed by ketol-acid reductoisomerase: ilvC.
9. (R)-2,3-Dihydroxy-3-methylpentanoate => (S)-3-Methyl-2-oxopentanoic acid. (R)-2,3-Dihydroxy-3-methylpentanoate <=> (S)-3-Methyl-2-oxopentanoic acid + H2O (R05070, EC 4.2.1.9). Catalysed by dihydroxy-acid dehydratase: ilvD.
10. (S)-3-Methyl-2-oxopentanoic acid => L-Isoleucine. Reaction R02199.

Leucine biosynthesis, 2-oxoisovalerate => 2-oxoisocaproate (module M00432, complete in this genome)
1. 3-Methyl-2-oxobutanoic acid + Acetyl-CoA => alpha-Isopropylmalate. alpha-Isopropylmalate + CoA <=> Acetyl-CoA + 3-Methyl-2-oxobutanoic acid + H2O (R01213, EC 2.3.3.13). Catalysed by 2-isopropylmalate synthase: leuA (QH948_05735), cimA (QH948_08580).
2. alpha-Isopropylmalate <=> (2R,3S)-3-Isopropylmalate. alpha-Isopropylmalate <=> 2-Isopropylmaleate + H2O (R03968, EC 4.2.1.33). Catalysed by 3-isopropylmalate/(R)-2-methylmalate dehydratase large subunit: leuC (QH948_08545); 3-isopropylmalate/(R)-2-methylmalate dehydratase small subunit: leuD (QH948_08540). Then: (2R,3S)-3-Isopropylmalate <=> 2-Isopropylmaleate + H2O (R04001, EC 4.2.1.33). Catalysed by 3-isopropylmalate/(R)-2-methylmalate dehydratase large subunit: leuC; 3-isopropylmalate/(R)-2-methylmalate dehydratase small subunit: leuD.
3. (2R,3S)-3-Isopropylmalate => 4-Methyl-2-oxopentanoate. Reaction R04426 then R01652.

Further reactions
* L-Threonine => 2-Oxobutanoate. L-Threonine <=> 2-Oxobutanoate + Ammonia (R00996, EC 4.3.1.19). Catalysed by threonine dehydratase: ilvA (QH948_10860).
* (R)-2-Methylmalate => 2-Methylmaleate. (R)-2-Methylmalate <=> 2-Methylmaleate + H2O (R03896, EC 4.2.1.35). Catalysed by 3-isopropylmalate/(R)-2-methylmalate dehydratase large subunit: leuC; 3-isopropylmalate/(R)-2-methylmalate dehydratase small subunit: leuD.
* 2-Methylmaleate => D-erythro-3-Methylmalate. 2-Methylmaleate + H2O <=> D-erythro-3-Methylmalate (R03898, EC 4.2.1.35). Catalysed by 3-isopropylmalate/(R)-2-methylmalate dehydratase large subunit: leuC; 3-isopropylmalate/(R)-2-methylmalate dehydratase small subunit: leuD.

Modules complete in this genome
* Valine/isoleucine biosynthesis, pyruvate => valine / 2-oxobutanoate => isoleucine (M00019)
* Isoleucine biosynthesis, threonine => 2-oxobutanoate => isoleucine (M00570)
* Leucine biosynthesis, 2-oxoisovalerate => 2-oxoisocaproate (M00432)
